RNA processing > pre-mRNA splicing > U2-type-intron-specific major spliceosome > U1 small nuclear ribonucleoprotein particle (snRNP) > accessory protein activities > pre-mRNA-processing protein (PRP40A/B)
Fragaria vesca, MapMan bin assignment (PLAZA 5.0)

Identifier: 16.2.1.1.5.4
Parent bin: RNA processing > pre-mRNA splicing > U2-type-intron-specific major spliceosome > U1 small nuclear ribonucleoprotein particle (snRNP) > accessory protein activities

Genes assigned to this bin (2):
- FvH4_2g32680
- FvH4_2g03330
